Pathway: Thiamine metabolism - Methylosinus sp. C49
KEGG pathway mecq00730
Organism: Methylosinus sp. C49 (Prokaryotes > Bacteria > Alphaproteobacteria > Methylosinus)
Projected from a reference pathway through KEGG orthologs, so not all of it need apply to this organism.
Class: Metabolism > Metabolism of cofactors and vitamins

Thiamine biosynthesis, prokaryotes, AIR (+ DXP/glycine) => TMP/TPP (module M00895, partly present):
1. Sulfur-carrier protein => Adenylyl-[sulfur-carrier protein]. Reaction R07459. No gene is listed for this step.
2. Adenylyl-[sulfur-carrier protein] => Thiocarboxy-[sulfur-carrier protein]. Reaction R07461. No gene is listed for this step.
3. New starting compound: Glycine => Iminoglycine. Glycine + Oxygen <=> Iminoglycine + Hydrogen peroxide (R07463, EC 1.4.3.19). Catalysed by glycine oxidase: thiO (MSC49_09820).
4. 1-Deoxy-D-xylulose 5-phosphate + Iminoglycine + Thiocarboxy-[sulfur-carrier protein] => 2-[(2R,5Z)-2-Carboxy-4-methylthiazol-5(2H)-ylidene]ethyl phosphate. 1-Deoxy-D-xylulose 5-phosphate + Iminoglycine + Thiocarboxy-[sulfur-carrier protein] <=> 2-[(2R,5Z)-2-Carboxy-4-methylthiazol-5(2H)-ylidene]ethyl phosphate + Sulfur-carrier protein + 2 H2O (R10247, EC 2.8.1.10). Catalysed by thiazole synthase: thiG (MSC49_09850).
5. 2-[(2R,5Z)-2-Carboxy-4-methylthiazol-5(2H)-ylidene]ethyl phosphate => 2-(2-Carboxy-4-methylthiazol-5-yl)ethyl phosphate. Reaction R09977. No gene is listed for this step.
6. New starting compound: Aminoimidazole ribotide => 4-Amino-2-methyl-5-(phosphooxymethyl)pyrimidine. Aminoimidazole ribotide + S-Adenosyl-L-methionine <=> 4-Amino-2-methyl-5-(phosphooxymethyl)pyrimidine + 5'-Deoxyadenosine + L-Methionine + Formate + CO (R03472, EC 4.1.99.17). Catalysed by phosphomethylpyrimidine synthase: thiC (MSC49_18690).
7. 4-Amino-2-methyl-5-(phosphooxymethyl)pyrimidine => 4-Amino-5-hydroxymethyl-2-methylpyrimidine diphosphate. ATP + 4-Amino-2-methyl-5-(phosphooxymethyl)pyrimidine <=> ADP + 4-Amino-5-hydroxymethyl-2-methylpyrimidine diphosphate (R04509, EC 2.7.4.7). Catalysed by hydroxymethylpyrimidine/phosphomethylpyrimidine kinase: thiD (MSC49_33690).
8. 4-Amino-5-hydroxymethyl-2-methylpyrimidine diphosphate + 2-(2-Carboxy-4-methylthiazol-5-yl)ethyl phosphate => Thiamin monophosphate. 4-Amino-5-hydroxymethyl-2-methylpyrimidine diphosphate + 2-(2-Carboxy-4-methylthiazol-5-yl)ethyl phosphate <=> Thiamin monophosphate + Diphosphate + CO2 (R10712, EC 2.5.1.3). Catalysed by thiamine-phosphate pyrophosphorylase: MSC49_06790, thiE (MSC49_09860).
9. Thiamin monophosphate => Thiamin diphosphate. ATP + Thiamin monophosphate <=> ADP + Thiamin diphosphate (R00617, EC 2.7.4.16). Catalysed by thiamine-monophosphate kinase: thiL (MSC49_19630).

Thiamine salvage pathway, HMP/HET => TMP (module M00899, partly present):
1. 5-(2-Hydroxyethyl)-4-methylthiazole => 4-Methyl-5-(2-phosphooxyethyl)thiazole. Reaction R04448. No gene is listed for this step.
2. New starting compound: 4-Amino-5-hydroxymethyl-2-methylpyrimidine => 4-Amino-2-methyl-5-(phosphooxymethyl)pyrimidine. ATP + 4-Amino-5-hydroxymethyl-2-methylpyrimidine <=> ADP + 4-Amino-2-methyl-5-(phosphooxymethyl)pyrimidine (R03471, EC 2.7.1.49). Catalysed by hydroxymethylpyrimidine/phosphomethylpyrimidine kinase: thiD.
3. 4-Amino-2-methyl-5-(phosphooxymethyl)pyrimidine => 4-Amino-5-hydroxymethyl-2-methylpyrimidine diphosphate. Reaction R04509 (thiD), as in step 7 of module M00895.
4. 4-Amino-5-hydroxymethyl-2-methylpyrimidine diphosphate + 4-Methyl-5-(2-phosphooxyethyl)thiazole => Thiamin monophosphate. 4-Amino-5-hydroxymethyl-2-methylpyrimidine diphosphate + 4-Methyl-5-(2-phosphooxyethyl)thiazole <=> Diphosphate + Thiamin monophosphate (R03223, EC 2.5.1.3). Catalysed by thiamine-phosphate pyrophosphorylase: MSC49_06790, thiE.

Further reactions:
  Thiamin diphosphate => Thiamin triphosphate. Thiamin diphosphate + ADP <=> Thiamin triphosphate + AMP (R11319, EC 2.7.4.3). Catalysed by adenylate kinase: adk (MSC49_34760).
  D-Glyceraldehyde 3-phosphate + Pyruvate => 1-Deoxy-D-xylulose 5-phosphate. Pyruvate + D-Glyceraldehyde 3-phosphate <=> 1-Deoxy-D-xylulose 5-phosphate + CO2 (R05636, EC 2.2.1.7). Catalysed by 1-deoxy-D-xylulose-5-phosphate synthase: dxs (MSC49_12290).
  [Enzyme]-cysteine + L-Cysteine => [Enzyme]-S-sulfanylcysteine. [Enzyme]-cysteine + L-Cysteine <=> [Enzyme]-S-sulfanylcysteine + L-Alanine (R07460, EC 2.8.1.7). Catalysed by cysteine desulfurase: MSC49_11390, MSC49_23500.
